Carbon fixation in photosynthetic organisms - Pseudomonas phoenicis 1P02AnB
KEGG pathway pphz00710
Organism: Pseudomonas phoenicis 1P02AnB
Derived from the reference map by orthology, which does not show that the pathway is active here.
Only part of this genome's gene assignments is listed here.
Class: Metabolism > Energy metabolism

Reactions:
  D-Glyceraldehyde 3-phosphate <=> Glycerone phosphate (R01015, EC 5.3.1.1). Catalysed by triosephosphate isomerase (TIM): tpiA (AA0Z93_03990).
  D-Ribose 5-phosphate <=> D-Ribulose 5-phosphate (R01056, EC 5.3.1.6). Catalysed by ribose 5-phosphate isomerase A: rpiA (AA0Z93_06455).
  Phosphoenolpyruvate => Oxaloacetate. Orthophosphate + Oxaloacetate <=> H2O + Phosphoenolpyruvate + CO2 (R00345, EC 4.1.1.31). Catalysed by phosphoenolpyruvate carboxylase: ppc (AA0Z93_13285).
